A KEGG organism pathway
Organism: Kluyvera genomosp. 3 (Prokaryotes > Bacteria > Enterobacteria > Kluyvera)
Genes are placed on KEGG's reference pathway by orthology. The organism may not use every step.
Only part of this genome's gene assignments is listed here.

Reactions
Benzoyl phosphate => Benzoate. Benzoyl phosphate + H2O <=> Benzoate + Orthophosphate (R01421, EC 3.6.1.7). Catalysed by acylphosphatase: yccX (GY169_15465).
4-Hydroxybenzaldehyde => 4-Hydroxybenzoate. 4-Hydroxybenzaldehyde + NAD+ + H2O <=> 4-Hydroxybenzoate + NADH + H+ (R01293, EC 1.2.1.28). Catalysed by benzaldehyde dehydrogenase (NAD): GY169_12140.
Benzaldehyde => Benzoate. Benzaldehyde + NAD+ + H2O <=> Benzoate + NADH + H+ (R01419, EC 1.2.1.28). Catalysed by benzaldehyde dehydrogenase (NAD): GY169_12140.
Phenol => 4-Hydroxybenzoate. 4-Hydroxybenzoate <=> Phenol + CO2 (R01238, EC 4.1.1.61). Catalysed by vanillate/4-hydroxybenzoate decarboxylase subunit C: GY169_05120; flavin prenyltransferase: GY169_05115, GY169_07045; vanillate/4-hydroxybenzoate decarboxylase subunit D: GY169_05125.
Nitrobenzene => Catechol. Nitrobenzene + Oxygen + NADH + H+ <=> Catechol + Nitrite + NAD+ (R07706, EC 1.14.12.23). Catalysed by naphthalene 1,2-dioxygenase ferredoxin component: GY169_11705; naphthalene 1,2-dioxygenase ferredoxin reductase component: GY169_11720.
Crotonoyl-CoA => (S)-3-Hydroxybutanoyl-CoA. (S)-3-Hydroxybutanoyl-CoA <=> Crotonoyl-CoA + H2O (R03026, EC 4.2.1.17). Catalysed by enoyl-CoA hydratase: GY169_11950.
Benzamide => Benzoate. Benzamide + H2O <=> Benzoate + Ammonia (R05590, EC 3.5.1.4). Catalysed by amidase: GY169_09885.
Gallate => 1,2,3-Trihydroxybenzene. Gallate <=> 1,2,3-Trihydroxybenzene + CO2 (R03247, EC 4.1.1.59). Catalysed by gallate decarboxylase subunit C: GY169_13585.
Gallate => (1E)-4-Oxobut-1-ene-1,2,4-tricarboxylate. Gallate + Oxygen <=> (1E)-4-Oxobut-1-ene-1,2,4-tricarboxylate (R09565, EC 1.13.11.57). Catalysed by gallate dioxygenase: GY169_11635.

This pathway is Aminobenzoate degradation - Kluyvera genomosp. 3.
KEGG pathway kgn00627
Class: Metabolism > Xenobiotics biodegradation and metabolism
